# Predicted complex EFCAB14-EXD2-GRAMD1C-GRAMD2A and others
Organism: Homo sapiens
Complex Portal accession: CPX-21555

Components:
EFCAB14 (EF-hand calcium-binding domain-containing protein 14, UniProt O75071)
GRAMD2A (GRAM domain-containing protein 2A, UniProt Q8IUY3)
GRAMD1C (Protein Aster-C, UniProt Q8IYS0)
GRAMD2B (GRAM domain-containing protein 2B, UniProt Q96HH9)
EXD2 (Exonuclease 3'-5' domain-containing protein 2, UniProt Q9NVH0)

hu.MAP: huMAP3_00743.1
Evidence: machine learning method evidence used in automatic assertion (ECO:0008004)